L-homocysteine biosynthesis in Pseudooceanicola spongiae

Class: Amino-acid biosynthesis. Proteins placed by automatic annotation (unreviewed entries).

Sub-pathway: L-homocysteine from S-adenosyl-L-homocysteine
Step 1 of 1: adenosylhomocysteinase (EC 3.13.2.1). Genes: ahcY (F3W81_14985, A0A7L9WRE1)
  S-adenosyl-L-homocysteine + H2O = L-homocysteine + adenosine [RHEA:21708]
